Pathway: IgSF CAM signaling - Salvia miltiorrhiza (redroot sage)
KEGG pathway smil04517
Organism: Salvia miltiorrhiza (redroot sage) (Eukaryotes > Plants > Eudicots > Mint family)
Genes are placed on KEGG's reference pathway by orthology. The organism may not use every step.
Only part of this genome's gene assignments is listed here.

## Genes
  131013926: glycogen synthase kinase 3 beta [K03083; EC 2.7.11.26]
  131014567: mitogen-activated protein kinase kinase 1 [K04368; EC 2.7.12.2]
  131000712: mitogen-activated protein kinase 1/3 [K04371; EC 2.7.11.24]
  130985441: rac-like GTP-binding protein RAC13 [K04392]
  130985664: rac-like GTP-binding protein ARAC7 [K04392]
  130989311: rac-like GTP-binding protein ARAC3 [K04392]
  130992173: rac-like GTP-binding protein ARAC8 [K04392]
  131001056: rac-like GTP-binding protein 5 [K04392]
  131001683: rac-like GTP-binding protein RHO1 [K04392]
  131003285: rac-like GTP-binding protein ARAC7 [K04392]
  131011110: rac-like GTP-binding protein 5 [K04392]
  131013475: rac-like GTP-binding protein RAC13 [K04392]
  131016777: rac-like GTP-binding protein 5 [K04392]
  131017235: LOW QUALITY PROTEIN: rac-like GTP-binding protein ARAC7 [K04392]
  131017595: rac-like GTP-binding protein ARAC7 [K04392]
  131019959: rac-like GTP-binding protein ARAC7 isoform X1 [K04392]
  131020104: rac-like GTP-binding protein RHO1 [K04392]
  131023820: rac-like GTP-binding protein RHO1 [K04392]
  131013387: actin-related protein 2\/3 complex subunit 5A [K05754]
  131022851: actin-related protein 2\/3 complex subunit 5A-like isoform X1 [K05754]
  130986797: actin-related protein 2\/3 complex subunit 4 isoform X1 [K05755]
  130988224: actin-related protein 2\/3 complex subunit 3 [K05756]
  131014313: actin-related protein 2\/3 complex subunit 1B-like [K05757]
  131001230: actin-related protein 2\/3 complex subunit 2B [K05758]
  131014369: actin-related protein 2\/3 complex subunit 2A isoform X1 [K05758]
  131004508: synovial sarcoma, X breakpoint 2 interacting protein [K06085]
  131006267: 3-phosphoinositide-dependent protein kinase 2-like [K06276; EC 2.7.11.1]
  131014769: 3-phosphoinositide-dependent protein kinase 2-like [K06276; EC 2.7.11.1]
  130988770: tubulin alpha chain-like [K07374]
  130988772: tubulin alpha chain-like [K07374]
  130988773: tubulin alpha-5 chain-like [K07374]
  130992612: tubulin alpha-5 chain [K07374]
  130999575: tubulin alpha-5 chain-like [K07374]
  131004866: tubulin alpha chain [K07374]
  130985106: tubulin beta chain [K07375]
  130986649: tubulin beta chain-like [K07375]
  130990227: tubulin beta-5 chain-like [K07375]
  130991993: tubulin beta-2 chain [K07375]
  130993480: tubulin beta-1 chain [K07375]
  130994711: tubulin beta-9 chain [K07375]
  131003486: tubulin beta-1 chain [K07375]
  131011089: tubulin beta-1 chain [K07375]
  131013400: tubulin beta-1 chain [K07375]
  131015712: tubulin beta-1 chain-like [K07375]
  130988381: uncharacterized protein LOC130988381 [K10418]
  131013378: dynein light chain 1, cytoplasmic [K10418]
  131015994: actin-related protein 2 [K17260]
  130995532: actin-related protein 3-like [K18584]
  131025365: actin-related protein 3-like isoform X1 [K18584]
